Organism: Kutzneria kofuensis. Proteins placed by automatic annotation (unreviewed entries).

Member: 3-hydroxyacyl-CoA dehydrogenase (EC 1.1.1.35). Genes: BJ998_005770 (A0A7W9KMI6), BJ998_004905 (A0A7W9NIL4)
  a (3S)-3-hydroxyacyl-CoA + NAD(+) = a 3-oxoacyl-CoA + NADH + H(+) [RHEA:22432]
Other members. Genes: BJ998_005818 (A0A7W9NII3)

Pathway: fatty acid beta-oxidation (lipid metabolism) in Kutzneria kofuensis.
